Organism: Pseudorhodoferax soli. Proteins placed by automatic annotation (unreviewed entries).

Sub-pathway: L-homoserine from L-aspartate
Step 1 of 3: aspartate kinase (EC 2.7.2.4). Genes: DES41_106223 (A0A368XMZ1)
  L-aspartate + ATP = 4-phospho-L-aspartate + ADP [RHEA:23776]
Step 2 of 3: aspartate-semialdehyde dehydrogenase (EC 1.2.1.11). Genes: DES41_102218 (A0A368Y0T1)
  L-aspartate 4-semialdehyde + phosphate + NADP(+) = 4-phospho-L-aspartate + NADPH + H(+) [RHEA:24284]

Sub-pathway: L-methionine from L-homocysteine (MetH route)
Step 1 of 1: methionine synthase (EC 2.1.1.13). Genes: DES41_110237 (A0A368XFW0)
  (6S)-5-methyl-5,6,7,8-tetrahydrofolate + L-homocysteine = (6S)-5,6,7,8-tetrahydrofolate + L-methionine [RHEA:11172]

Sub-pathway: O-succinyl-L-homoserine from L-homoserine
Step 1 of 1: homoserine O-succinyltransferase (EC 2.3.1.46). Genes: metXS (DES41_11084, A0A368XGJ1), metXS (DES41_107173, A0A368XL00)
  L-homoserine + succinyl-CoA = O-succinyl-L-homoserine + CoA [RHEA:22008]

Not placed at a step:
Other members. Genes: DES41_101821 (A0A368Y7Y2)

Pathway: L-methionine biosynthesis via de novo pathway (amino-acid biosynthesis) in Pseudorhodoferax soli.
